L-threonine degradation via oxydo-reductase pathway in Deinococcus koreensis

Class: Amino-acid degradation. Proteins placed by automatic annotation (unreviewed entries).

Sub-pathway: glycine from L-threonine
Step 1 of 2: L-threonine 3-dehydrogenase (EC 1.1.1.103). Genes: tdh (CVO96_06565, A0A2K3UX23)
  L-threonine + NAD(+) = (2S)-2-amino-3-oxobutanoate + NADH + H(+) [RHEA:13161]
